EMBL GEMs Lactobacillus herbarum TCF032 E4: Murein Recycling
Organism: Lactobacillus herbarum TCF032 E4
3 reactions and 1 gene.
The model file names no subsystems; reactions are grouped by the subsystem or pathway that their identifiers have in BiGG, VMH, KEGG or MetaCyc, so a group may be only a fragment of its pathway.

- D-Alanyl-D-alanine + H2O -> 2 D-Alanine in the cytosol. D-alanine-D-alanine dipeptidase (EC 3.4.13.22), encoded by WP_047999001.1.
- Two linked disacharide tetrapeptide murein units (uncrosslinked, middle of chain) -> 2 N-Acetyl-D-glucosamine(anhydrous)N-Acetylmuramyl-tetrapeptide in the periplasm. Murein lytic transglycosylase (murein4p4p) (periplasm), no gene assigned.
- N-Acetyl-D-glucosamine(anhydrous)N-Acetylmuramyl-tetrapeptide + H2O -> L-alanine-D-glutamate-meso-2,6-diaminoheptanedioate-D-alanine + N-Acetyl-D-glucosamine(anhydrous)N-Acetylmuramic acid in the periplasm. N-Acetyl-D-glucosamine(anhydrous)N-Acetylmuramyl-tetrapeptide amidase (periplasm), no gene assigned.